Organism: Oreochromis niloticus. Proteins placed by automatic annotation (unreviewed entries).

Member: glycine hydroxymethyltransferase (EC 2.1.2.1). Genes: LOC100691894 (I3J0R6), shmt2 (I3JBY1), LOC100690586 (I3JC48), shmt1 (I3JP77)
  (6R)-5,10-methylene-5,6,7,8-tetrahydrofolate + glycine + H2O = (6S)-5,6,7,8-tetrahydrofolate + L-serine [RHEA:15481]
Member: methylenetetrahydrofolate reductase (NADPH) (EC 1.5.1.53); methylenetetrahydrofolate reductase [NAD(P)H] (EC 1.5.1.20). Genes: mthfr (I3KND8)
  (6S)-5-methyl-5,6,7,8-tetrahydrofolate + NADP(+) = (6R)-5,10-methylene-5,6,7,8-tetrahydrofolate + NADPH + H(+) [RHEA:19817]
Member: formate--tetrahydrofolate ligase (EC 6.3.4.3). Genes: mthfd1b (A0A669D2B1)
  (6S)-5,6,7,8-tetrahydrofolate + formate + ATP = (6R)-10-formyltetrahydrofolate + ADP + phosphate [RHEA:20221]
Member: methenyltetrahydrofolate cyclohydrolase (EC 3.5.4.9); formate--tetrahydrofolate ligase (EC 6.3.4.3). Genes: mthfd1b (I3K2L1)
  (6R)-5,10-methenyltetrahydrofolate + H2O = (6R)-10-formyltetrahydrofolate + H(+) [RHEA:23700]
  (6S)-5,6,7,8-tetrahydrofolate + formate + ATP = (6R)-10-formyltetrahydrofolate + ADP + phosphate [RHEA:20221]
Other members. Genes: mthfd1l (I3K6R4), shmt2 (A0A669C875)

Pathway: tetrahydrofolate interconversion (one-carbon metabolism) in Oreochromis niloticus.
